Regulon: AA22G00101 targets
Species: Aethionema arabicum
Database: PlantRegMap
Method: promoter motif matches that lie in conserved elements or pass the FunTFBS conservation filter

Targets with a functional binding site (FunTFBS) (66):
AA32G01198, AA31G00408, AA44G00187, AA15G00138, AA124G00013, AA40G00505, AA60G00211, AA14G00103, AA1G00068, AA685G00001, AA60G00129, AA15G00043, AA17G00121, AA39G00226, AA211G00003, AA30G00257, AA30G00083, AA15G00044, AA32G00401, AA32G00603, AA10G00072, AA89G00042, AA44G00554, AA61G00594, AA7G00031,
AA21G00313, AA31G00884, AA57G00045, AA32G01150, AA102G00263, AA198G00026, AA64G00022, AA15G00092, AA814G00003, AA34G00020, AA87G00345, AA198G00025, AA32G00684, AA32G01068, AA39G00382, AA57G00491, AA44G00202, AA26G00416, AA10G00146, AA8G00063, AA61G00575, AA4G00161, AA21G00217, AA23G00104, AA37G00191,
AA33G00271, AA53G00887, AA54G00203, AA29G00199, AA15G00027, AA31G00449, AA26G00309, AA37G00192, AA347G00001, AA53G00494, AA31G00534, AA16G00084, AA8G00067, AA102G00033, AA32G01069, AA31G00710

Targets with a motif in a conserved element (280):
AA24G00036, AA304G00010, AA13G00024, AA31G00008, AA39G00165, AA15G00140, AA53G01366, AA19G00295, AA31G00183, AA11G00128, AA93G00205, AA118G00066, AA78G00007, AA4G00080, AA6G00225, AA61G00398, AA37G00091, AA53G00922, AA32G00682, AA96G00147, AA46G00192, AA53G01201, AA26G00229, AA53G01113, AA30G00231,
AA29G00038, AA11G00131, AA61G00224, AA30G00328, AA679G00001, AA3G00284, AA31G00885, AA40G00087, AA31G00128, AA164G00006, AA30G00107, AA54G00356, AA31G00175, AA44G00137, AA26G00771, AA26G00074, AA6G00277, AA6G00090, AA168G00002, AA4G00306, AA8G00045, AA36G00053, AA12G00194, AA21G00437, AA31G00406,
AA60G00088, AA15G00095, AA36G00019, AA9G00031, AA11G00136, AA347G00008, AA8G00119, AA69G00004, AA15G00194, AA37G00134, AA26G00758, AA31G00305, AA53G01093, AA39G00713, AA40G00535, AA32G00637, AA26G00502, AA72G00028, AA131G00026, AA62G00018, AA44G00422, AA214G00007, AA31G00753, AA15G00141, AA44G00008,
AA18G00116, AA15G00195, AA4G00331, AA894G00001, AA224G00002, AA32G00740, AA15G00022, AA883G00001, AA26G00476, AA731G00001, AA35G00076, AA61G00610, AA46G00119, AA27G00028, AA31G00607, AA55G00053, AA11G00137, AA30G00276, AA26G00581, AA9G00177, AA93G00216, AA147G00001, AA32G00193, AA20G00040, AA44G00546,
AA31G00729, AA87G00391, AA53G00747, AA53G00007, AA8G00017, AA53G00316, AA14G00031, AA21G00100, AA53G01387, AA10G00101, AA11G00048, AA61G00561, AA4G00261, AA62G00015, AA57G00429, AA30G00183, AA26G00288, AA215G00005, AA32G00835, AA26G00653, AA21G00461, AA35G00011, AA53G00315, AA37G00092, AA3G00060,
AA32G00887, AA65G00089, AA26G00820, AA31G00129, AA40G00419, AA29G00268, AA29G00197, AA65G00192, AA12G00065, AA11G00135, AA53G01331, AA44G00015, AA7G00052, AA31G00264, AA19G00438, AA18G00202, AA31G00754, AA30G00182, AA39G00733, AA4G00212, AA3G00285, AA32G01215, AA39G00188, AA54G00243, AA53G01094,
AA29G00302, AA44G00345, AA40G00146, AA92G00003, AA168G00003, AA4G00115, AA53G00433, AA93G00136, AA19G00273, AA119G00020, AA3G00138, AA87G00388, AA46G00021, AA32G00534, AA39G00032, AA44G00565, AA32G00882, AA31G00503, AA102G00264, AA29G00061, AA32G00741, AA39G00704, AA53G01304, AA19G00422, AA8G00118,
AA53G00434, AA32G00451, AA26G00461, AA40G00141, AA10G00383, AA66G00022, AA11G00129, AA40G00531, AA87G00207, AA18G00081, AA65G00277, AA15G00023, AA11G00130, AA19G00261, AA11G00134, AA55G00063, AA93G00124, AA65G00260, AA2G00084, AA24G00031, AA1G00040, AA89G00016, AA26G00734, AA5G00066, AA19G00356,
AA57G00196, AA61G00449, AA21G00061, AA60G00059, AA499G00003, AA31G00131, AA10G00237, AA3G00065, AA3G00153, AA96G00134, AA78G00027, AA102G00261, AA9G00051, AA9G00032, AA26G00733, AA39G00525, AA93G00250, AA53G00263, AA61G00334, AA32G00734, AA61G00503, AA53G01154, AA636G00001, AA31G00639, AA21G00129,
AA4G00116, AA96G00089, AA21G00326, AA93G00174, AA26G00337, AA30G00187, AA33G00104, AA29G00336, AA32G00230, AA123G00129, AA93G00126, AA26G00626, AA40G00516, AA31G00770, AA123G00054, AA29G00103, AA65G00186, AA31G00435, AA31G00341, AA8G00276, AA53G00697, AA32G00245, AA78G00026, AA37G00143, AA26G00384,
AA87G00276, AA61G00081, AA35G00004, AA31G00385, AA19G00052, AA31G00405, AA38G00010, AA38G00112, AA102G00083, AA39G00524, AA61G00062, AA26G00822, AA3G00166, AA12G00209, AA29G00143, AA39G00067, AA19G00051, AA31G00407, AA93G00123, AA191G00002, AA65G00262, AA28G00002, AA40G00354, AA35G00009, AA39G00393,
AA15G00154, AA7G00049, AA53G00272, AA31G00328, AA1G00066
